Pathway: RNA degradation - Alloalcanivorax venustensis
KEGG pathway avj03018
Organism: Alloalcanivorax venustensis (Prokaryotes > Bacteria > other Gammaproteobacteria > Alloalcanivorax)
The steps and any description are KEGG's general ones. This genome's genes are matched to them by orthology.
Only part of this genome's gene assignments is listed here.
Class: Genetic Information Processing > Folding, sorting and degradation

The correct processing, quality control and turnover of cellular RNA molecules are critical to many aspects in the expression of genetic information. In eukaryotes, two major pathways of mRNA decay exist and both pathways are initiated by poly(A) shortening of the mRNA. In the 5' to 3' pathway, this is followed by decapping which then permits the 5' to 3' exonucleolytic degradation of transcripts. In the 3' to 5' pathway, the exosome, a large multisubunit complex, plays a key role. The exosome exists in archaeal cells, too. In bacteria, endoribonuclease E, a key enzyme involved in RNA decay and processing, organizes a protein complex called degradosome. RNase E or R interacts with the phosphate-dependent exoribonuclease polynucleotide phosphorylase, DEAD-box helicases, and additional factors in the RNA-degrading complex.

## Genes
* ppk1 (ACMG4O_04515): polyphosphate kinase [K00937; EC 2.7.4.1]
* pnp (ACMG4O_00215): polyribonucleotide nucleotidyltransferase [K00962; EC 2.7.7.8]
* rho (ACMG4O_04500): transcription termination factor Rho [K03628]
* rhlB (ACMG4O_06585): ATP-dependent RNA helicase RhlB [K03732; EC 5.6.2.7]
* dnaK (ACMG4O_00320): molecular chaperone DnaK [K04043]
* groL (ACMG4O_14450): chaperonin GroEL [K04077; EC 5.6.1.7]
